Fatty acid biosynthesis in Anaplasma ovis str. Haibei

Class: Lipid metabolism. Proteins placed by automatic annotation (unreviewed entries).

Member: enoyl-[acyl-carrier-protein] reductase (NADH) (EC 1.3.1.9). Genes: AOV_01435 (A0A2Z2L7R1)
  a 2,3-saturated acyl-[ACP] + NAD(+) = a (2E)-enoyl-[ACP] + NADH + H(+) [RHEA:10240]
Member: beta-ketoacyl-[acyl-carrier-protein] synthase III (EC 2.3.1.180). Genes: fabH (AOV_03135, A0A2Z2L8D3)
  malonyl-[ACP] + acetyl-CoA + H(+) = 3-oxobutanoyl-[ACP] + CO2 + CoA [RHEA:12080]
Member: beta-ketoacyl-[acyl-carrier-protein] synthase I (EC 2.3.1.41); beta-ketoacyl-[acyl-carrier-protein] synthase II (EC 2.3.1.179). Genes: fabF (AOV_01105, A0A2Z2LG58)
  a fatty acyl-[ACP] + malonyl-[ACP] + H(+) = a 3-oxoacyl-[ACP] + holo-[ACP] + CO2 [RHEA:22836]
  (9Z)-hexadecenoyl-[ACP] + malonyl-[ACP] + H(+) = 3-oxo-(11Z)-octadecenoyl-[ACP] + holo-[ACP] + CO2 [RHEA:55040]
Other members. Genes: acpP (AOV_01110, A0A2Z2LE66)
